Glutamine biosynthesis in Labrenzia CP4

Genome GCF_001579905.1 (Alphaproteobacteria); 6 of 6 orthologous groups present.

- GdhA, Glutamate dehydrogenase (COG0334; EC 1.4.1.2;EC 1.4.1.4): ACP90_RS04290 (WP_062486971.1, 357 aa)
  L-glutamate + NAD(+) + H2O = 2-oxoglutarate + NH4(+) + NADH + H(+); L-glutamate + NADP(+) + H2O = 2-oxoglutarate + NH4(+) + NADPH + H(+)
- GlnA, Glutamine synthetase (COG0174; EC 6.3.1.2): ACP90_RS05850 (WP_062487283.1, 455 aa), ACP90_RS13560 (WP_062491614.1, 469 aa), ACP90_RS23760 (WP_023002189.1, 462 aa), ACP90_RS23770 (WP_031269805.1, 468 aa)
  L-glutamate + NH4(+) + ATP = L-glutamine + ADP + phosphate + H(+)
- GltB1, Glutamate synthase domain 1 (COG0067; EC 1.4.1.13): ACP90_RS04455 (WP_228866389.1, 1558 aa)
  2 L-glutamate + NADP(+) = L-glutamine + 2-oxoglutarate + NADPH + H(+)
- GltB2, Glutamate synthase domain 2 (COG0069; EC 1.4.1.13): ACP90_RS04455 (WP_228866389.1, 1558 aa), ACP90_RS05555 (WP_062487209.1, 536 aa), ACP90_RS19530 (WP_022997859.1, 543 aa)
  2 L-glutamate + NADP(+) = L-glutamine + 2-oxoglutarate + NADPH + H(+)
- GltB3, Glutamate synthase domain 3 (COG0070; EC 1.4.1.13): ACP90_RS04455 (WP_228866389.1, 1558 aa)
  2 L-glutamate + NADP(+) = L-glutamine + 2-oxoglutarate + NADPH + H(+)
- GltD, NADPH-dependent glutamate synthase small chain (COG0493; EC 1.4.1.13): ACP90_RS04450 (WP_031270545.1, 476 aa), ACP90_RS26930 (WP_055659228.1, 448 aa)
  2 L-glutamate + NADP(+) = L-glutamine + 2-oxoglutarate + NADPH + H(+)
